L-homocysteine biosynthesis in Pseudomonas paraeruginosa

Class: Amino-acid biosynthesis. Proteins placed by automatic annotation (unreviewed entries).

Sub-pathway: L-homocysteine from S-adenosyl-L-homocysteine
Step 1 of 1: adenosylhomocysteinase (EC 3.13.2.1). Genes: ahcY (CSB93_1724, A0A2R3IVP9)
  S-adenosyl-L-homocysteine + H2O = L-homocysteine + adenosine [RHEA:21708]
